Tricarboxylic acid cycle in Legionella donaldsonii

Class: Carbohydrate metabolism. Proteins placed by automatic annotation (unreviewed entries).

Sub-pathway: isocitrate from oxaloacetate
Step 1 of 2: citrate synthase (unknown stereospecificity) (EC 2.3.3.16); citrate (Si)-synthase (EC 2.3.3.1). Genes: gltA_2 (NCTC13292_01725, A0A378J711)
  oxaloacetate + acetyl-CoA + H2O = citrate + CoA + H(+) [RHEA:16845]
Step 1 of 2: citrate synthase (unknown stereospecificity) (EC 2.3.3.16); citrate (Si)-synthase (EC 2.3.3.1); 2-methylcitrate synthase (EC 2.3.3.5). Genes: gltA_1 (NCTC13292_01523, A0A378JCL0)
  oxaloacetate + acetyl-CoA + H2O = citrate + CoA + H(+) [RHEA:16845]
  propanoyl-CoA + oxaloacetate + H2O = (2S,3S)-2-methylcitrate + CoA + H(+) [RHEA:23780]
Step 2 of 2: aconitate hydratase (EC 4.2.1.3); 2-methylisocitrate dehydratase (EC 4.2.1.99). Genes: acnA (NCTC13292_01379, A0A378J2X7)
  citrate = D-threo-isocitrate [RHEA:10336]
  (2S,3R)-3-hydroxybutane-1,2,3-tricarboxylate = 2-methyl-cis-aconitate + H2O [RHEA:17941]

Sub-pathway: succinate from succinyl-CoA (ligase route)
Step 1 of 1: succinate--CoA ligase (ADP-forming) (EC 6.2.1.5); succinate--CoA ligase (GDP-forming) (EC 6.2.1.4). Genes: sucC (NCTC13292_02714, A0A378J950), sucD (NCTC13292_02713, A0A378J9A8)
  succinate + ATP + CoA = succinyl-CoA + ADP + phosphate [RHEA:17661]
  GTP + succinate + CoA = succinyl-CoA + GDP + phosphate [RHEA:22120]

Sub-pathway: fumarate from succinate (eukaryal route)
Step 1 of 1: succinate dehydrogenase (EC 1.3.5.1). Genes: sdhA (NCTC13292_02718, A0A378JI72)
  a quinone + succinate = fumarate + a quinol [RHEA:40523]

Sub-pathway: (S)-malate from fumarate
Step 1 of 1: fumarate hydratase (EC 4.2.1.2). Genes: fumC (NCTC13292_03076, A0A378JCJ3)
  (S)-malate = fumarate + H2O [RHEA:12460]

Not placed at a step:
Other members. Genes: sdhD (NCTC13292_02719, A0A378J9C0)
